# Chromatin organisation > post-translational histone modification > histone lysine methylation > JmjC group histone demethylase activities > histone demethylase (PKDM12)

Organism: Avicennia marina
Source: MapMan bin assignment (PLAZA 5.0)

Genes assigned to this bin (1):
- MSTRG.21407

Identifier: 12.3.3.8.8
Parent bin: Chromatin organisation > post-translational histone modification > histone lysine methylation > JmjC group histone demethylase activities
